Organism: Pseudonocardia hierapolitana. Proteins placed by automatic annotation (unreviewed entries).

Member: glucosamine-1-phosphate N-acetyltransferase (EC 2.3.1.157); UDP-N-acetylglucosamine diphosphorylase (EC 2.7.7.23). Genes: glmU (FHX44_112463, A0A561SNX8)
  alpha-D-glucosamine 1-phosphate + acetyl-CoA = N-acetyl-alpha-D-glucosamine 1-phosphate + CoA + H(+) [RHEA:13725]
  N-acetyl-alpha-D-glucosamine 1-phosphate + UTP + H(+) = UDP-N-acetyl-alpha-D-glucosamine + diphosphate [RHEA:13509]

Pathway: LPS lipid A biosynthesis (bacterial outer membrane biogenesis) in Pseudonocardia hierapolitana.
